Organism: Frateuria terrea. Proteins placed by automatic annotation (unreviewed entries).

Member: glutathione gamma-glutamate hydrolase (EC 3.4.19.13); gamma-glutamyltransferase (EC 2.3.2.2). Genes: SAMN04487997_2428 (A0A1H6VWY8)
  glutathione + H2O = L-cysteinylglycine + L-glutamate [RHEA:28807]
  an N-terminal (5-L-glutamyl)-[peptide] + an alpha-amino acid = 5-L-glutamyl amino acid + an N-terminal L-alpha-aminoacyl-[peptide] [RHEA:23904]
  an S-substituted glutathione + H2O = an S-substituted L-cysteinylglycine + L-glutamate [RHEA:59468]

Pathway: glutathione metabolism (sulfur metabolism) in Frateuria terrea.
